# One carbon pool by folate - Rickettsia monacensis
KEGG pathway rmc00670
Organism: Rickettsia monacensis (Prokaryotes > Bacteria > Alphaproteobacteria > Rickettsia)
The steps and any description are KEGG's general ones. This genome's genes are matched to them by orthology.
Class: Metabolism > Metabolism of cofactors and vitamins

## C1-unit interconversion, prokaryotes (module M00140, partly present)
1. Tetrahydrofolate <=> 5,10-Methylenetetrahydrofolate. 5,10-Methylenetetrahydrofolate + Glycine + H2O <=> Tetrahydrofolate + L-Serine (R00945, EC 2.1.2.1). Catalysed by glycine hydroxymethyltransferase: glyA (RMONA_03165).
2. 5,10-Methylenetetrahydrofolate <=> 5,10-Methenyltetrahydrofolate. 5,10-Methylenetetrahydrofolate + NADP+ <=> 5,10-Methenyltetrahydrofolate + NADPH (R01220, EC 1.5.1.5). Catalysed by methylenetetrahydrofolate dehydrogenase (NADP+) / methenyltetrahydrofolate cyclohydrolase: folD (RMONA_06900).
3. 5,10-Methenyltetrahydrofolate <=> 10-Formyltetrahydrofolate. 5,10-Methenyltetrahydrofolate + H2O <=> 10-Formyltetrahydrofolate + H+ (R01655, EC 3.5.4.9). Catalysed by methylenetetrahydrofolate dehydrogenase (NADP+) / methenyltetrahydrofolate cyclohydrolase: folD.
4. 10-Formyltetrahydrofolate <=> Tetrahydrofolate. Reaction R00943. No gene is listed for this step.

## Further reactions
* Dihydrofolate <=> Tetrahydrofolate. Tetrahydrofolate + NAD+ <=> Dihydrofolate + NADH + H+ (R00936, EC 1.5.1.3). Catalysed by dihydrofolate reductase: dhfR (RMONA_01680).
* Dihydrofolate <=> Tetrahydrofolate. Tetrahydrofolate + NADP+ <=> Dihydrofolate + NADPH + H+ (R00939, EC 1.5.1.3). Catalysed by dihydrofolate reductase: dhfR.
* 5,10-Methylenetetrahydrofolate <=> Tetrahydrofolate. 5,10-Methylenetetrahydrofolate + dUMP + NADPH + H+ <=> Tetrahydrofolate + dTMP + NADP+ (R06613, EC 2.1.1.148). Catalysed by thymidylate synthase (FAD): thyX (RMONA_04670).
* Folinic acid => 5,10-Methenyltetrahydrofolate. ATP + Folinic acid + H+ <=> ADP + Orthophosphate + 5,10-Methenyltetrahydrofolate (R02301, EC 6.3.3.2). Catalysed by 5-formyltetrahydrofolate cyclo-ligase: RMONA_04920.
* 10-Formyltetrahydrofolate => Tetrahydrofolate. L-Methionyl-tRNA + 10-Formyltetrahydrofolate <=> Tetrahydrofolate + N-Formylmethionyl-tRNA (R03940, EC 2.1.2.9). Catalysed by methionyl-tRNA formyltransferase: fmt (RMONA_00390).
* Folate => Tetrahydrofolate. Tetrahydrofolate + 2 NAD+ <=> Folate + 2 NADH + 2 H+ (R00937, EC 1.5.1.3). Catalysed by dihydrofolate reductase: dhfR.
* Folate => Tetrahydrofolate. Tetrahydrofolate + 2 NADP+ <=> Folate + 2 NADPH + 2 H+ (R00940, EC 1.5.1.3). Catalysed by dihydrofolate reductase: dhfR.
* Folate <=> Dihydrofolate. Dihydrofolate + NAD+ <=> Folate + NADH + H+ (R02235, EC 1.5.1.3). Catalysed by dihydrofolate reductase: dhfR.
* Folate <=> Dihydrofolate. Dihydrofolate + NADP+ <=> Folate + NADPH + H+ (R02236, EC 1.5.1.3). Catalysed by dihydrofolate reductase: dhfR.
